L-cysteine biosynthesis in Flavobacterium araucananum

Class: Amino-acid biosynthesis. Proteins placed by automatic annotation (unreviewed entries).

Sub-pathway: L-cysteine from L-serine
Step 2 of 2: cysteine synthase (EC 2.5.1.47). Genes: B0A64_10285 (A0A227PAF6)
  O-acetyl-L-serine + hydrogen sulfide = L-cysteine + acetate [RHEA:14829]
